# Lipopolysaccharide biosynthesis - Arachidicoccus soli
KEGG pathway ark00540
Organism: Arachidicoccus soli (Prokaryotes > Bacteria > Bacteroidota > Arachidicoccus)
The steps and any description are KEGG's general ones. This genome's genes are matched to them by orthology.
Class: Metabolism > Glycan biosynthesis and metabolism

Lipopolysaccharide (LPS) is the major component of the outer membrane of Gram-negative bacteria consisting of three domains: a hydrophobic anchor called lipid A, a non-repeating core oligosaccharide (OS) and a repetitive glycan polymer called O-antigen or O-polysaccharide (O-PS). The enzymes for the biosynthesis of lipid A are well conserved among Gram-negative bacterial species. The core OS connecting lipid A with O-antigen is divided into inner and outer parts. Five core types, K-12 and R1-R4, are identified in Escherichia coli, with the common inner part composed of Kdo (ketodeoxyoctulosonic acid) and Hep (heptose) residues and the outer part made of various sugar residues. O-antigen is the most variable part used for serotyping of pathogenic Escherichia coli, where about 170 types are known. All three domains are involved in toxicity, pathogenicity, antimicrobial resistance and other activities.

## KDO2-lipid A biosynthesis, Raetz pathway, LpxL-LpxM type (module M00060, partly present)
Step 1: UDP-N-acetyl-alpha-D-glucosamine => UDP-3-O-(3-hydroxytetradecanoyl)-N-acetylglucosamine. (3R)-3-Hydroxytetradecanoyl-[acyl-carrier protein] + UDP-N-acetyl-alpha-D-glucosamine <=> Acyl-carrier protein + UDP-3-O-(3-hydroxytetradecanoyl)-N-acetylglucosamine (R04567, EC 2.3.1.129). Catalysed by UDP-N-acetylglucosamine acyltransferase: D6B99_00380.
Step 2: UDP-3-O-(3-hydroxytetradecanoyl)-N-acetylglucosamine => UDP-3-O-(3-hydroxytetradecanoyl)-D-glucosamine. UDP-3-O-(3-hydroxytetradecanoyl)-N-acetylglucosamine + H2O <=> UDP-3-O-(3-hydroxytetradecanoyl)-D-glucosamine + Acetate (R04587, EC 3.5.1.108). Catalysed by UDP-3-O-[3-hydroxymyristoyl] N-acetylglucosamine deacetylase / 3-hydroxyacyl-[acyl-carrier-protein] dehydratase: D6B99_14540.
Step 3: UDP-3-O-(3-hydroxytetradecanoyl)-D-glucosamine => UDP-2,3-bis(3-hydroxytetradecanoyl)glucosamine. UDP-3-O-(3-hydroxytetradecanoyl)-D-glucosamine + (3R)-3-Hydroxytetradecanoyl-[acyl-carrier protein] <=> UDP-2,3-bis(3-hydroxytetradecanoyl)glucosamine + Acyl-carrier protein (R04550, EC 2.3.1.191). Catalysed by UDP-3-O-[3-hydroxymyristoyl] glucosamine N-acyltransferase: lpxD (D6B99_14535), D6B99_03835.
Step 4: UDP-2,3-bis(3-hydroxytetradecanoyl)glucosamine => Lipid X. UDP-2,3-bis(3-hydroxytetradecanoyl)glucosamine + H2O <=> UMP + Lipid X (R04549, EC 3.6.1.54). Catalysed by UDP-2,3-diacylglucosamine hydrolase: D6B99_13915.
Step 5: UDP-2,3-bis(3-hydroxytetradecanoyl)glucosamine + Lipid X => Lipid A disaccharide. UDP-2,3-bis(3-hydroxytetradecanoyl)glucosamine + Lipid X <=> UDP + Lipid A disaccharide (R04606, EC 2.4.1.182). Catalysed by lipid-A-disaccharide synthase: D6B99_05565.
Step 6: Lipid A disaccharide => 2,3,2'3'-Tetrakis(3-hydroxytetradecanoyl)-D-glucosaminyl-1,6-beta-D-glucosamine 1,4'-bisphosphate. ATP + Lipid A disaccharide <=> ADP + 2,3,2'3'-Tetrakis(3-hydroxytetradecanoyl)-D-glucosaminyl-1,6-beta-D-glucosamine 1,4'-bisphosphate (R04657, EC 2.7.1.130). Catalysed by tetraacyldisaccharide 4'-kinase: lpxK (D6B99_03210).
Step 7: 2,3,2'3'-Tetrakis(3-hydroxytetradecanoyl)-D-glucosaminyl-1,6-beta-D-glucosamine 1,4'-bisphosphate => 3-Deoxy-D-manno-octulosonyl-lipid IV(A). 2,3,2'3'-Tetrakis(3-hydroxytetradecanoyl)-D-glucosaminyl-1,6-beta-D-glucosamine 1,4'-bisphosphate + CMP-3-deoxy-D-manno-octulosonate <=> 3-Deoxy-D-manno-octulosonyl-lipid IV(A) + CMP (R04658, EC 2.4.99.12). Catalysed by 3-deoxy-D-manno-octulosonic-acid transferase: D6B99_04115.
Step 8: 3-Deoxy-D-manno-octulosonyl-lipid IV(A) => KDO2-lipid IVA. 3-Deoxy-D-manno-octulosonyl-lipid IV(A) + CMP-3-deoxy-D-manno-octulosonate <=> KDO2-lipid IVA + CMP (R05074, EC 2.4.99.13). Catalysed by 3-deoxy-D-manno-octulosonic-acid transferase: D6B99_04115.
Step 9: KDO2-lipid IVA => Lauroyl-KDO2-lipid IV(A). Dodecanoyl-[acyl-carrier protein] + KDO2-lipid IVA <=> Lauroyl-KDO2-lipid IV(A) + Acyl-carrier protein (R05146, EC 2.3.1.241). Catalysed by Kdo2-lipid IVA lauroyltransferase/acyltransferase: D6B99_04995.
Step 10: Lauroyl-KDO2-lipid IV(A) => KDO2-lipid A. Reaction R05075. No gene is listed for this step.

## Further reactions
  4'-Dephosphorylated 1-PEtN-KDO-lipid A => H. pylori KDO-lipid A. 4'-Dephosphorylated 1-PEtN-KDO-lipid A + H2O <=> H. pylori KDO-lipid A + (R)-3-(Tetradecanoyloxy)hexadecanoic acid (R12204, EC 3.1.1.-). Catalysed by lipid A 3-O-deacylase: D6B99_02605.
  KDO2-lipid A => 3'-O-Deacylated KDO2-lipid A. KDO2-lipid A + H2O <=> 3'-O-Deacylated KDO2-lipid A + (R)-3-(Tetradecanoyloxy)tetradecanoic acid (R12196, EC 3.1.1.-). Catalysed by lipid A 3-O-deacylase: D6B99_02605.
  D-Arabinose 5-phosphate => 3-Deoxy-D-manno-octulosonate 8-phosphate. 3-Deoxy-D-manno-octulosonate 8-phosphate + Orthophosphate <=> Phosphoenolpyruvate + D-Arabinose 5-phosphate + H2O (R03254, EC 2.5.1.55). Catalysed by 2-dehydro-3-deoxyphosphooctonate aldolase (KDO 8-P synthase): D6B99_06040.
  3-Deoxy-D-manno-octulosonate 8-phosphate => 3-Deoxy-D-manno-octulosonate. 3-Deoxy-D-manno-octulosonate 8-phosphate + H2O <=> 3-Deoxy-D-manno-octulosonate + Orthophosphate (R03350, EC 3.1.3.45). Catalysed by 3-deoxy-D-manno-octulosonate 8-phosphate phosphatase (KDO 8-P phosphatase): D6B99_03255.
  3-Deoxy-D-manno-octulosonate => CMP-3-deoxy-D-manno-octulosonate. CTP + 3-Deoxy-D-manno-octulosonate <=> Diphosphate + CMP-3-deoxy-D-manno-octulosonate (R03351, EC 2.7.7.38). Catalysed by 3-deoxy-manno-octulosonate cytidylyltransferase (CMP-KDO synthetase): kdsB (D6B99_03345).
  Sedoheptulose 7-phosphate <=> D-glycero-beta-D-manno-Heptose 7-phosphate (R05645, EC 5.3.1.28). Catalysed by D-sedoheptulose 7-phosphate isomerase: D6B99_15395.
  D-glycero-beta-D-manno-Heptose 7-phosphate => D-glycero-beta-D-manno-Heptose 1,7-bisphosphate. ATP + D-glycero-beta-D-manno-Heptose 7-phosphate <=> ADP + D-glycero-beta-D-manno-Heptose 1,7-bisphosphate (R05646, EC 2.7.1.167). Catalysed by D-glycero-beta-D-manno-heptose-7-phosphate kinase: D6B99_10905.
  D-glycero-beta-D-manno-Heptose 1,7-bisphosphate => D-glycero-beta-D-manno-Heptose 1-phosphate. D-glycero-beta-D-manno-Heptose 1,7-bisphosphate + H2O <=> D-glycero-beta-D-manno-Heptose 1-phosphate + Orthophosphate (R05647, EC 3.1.3.82). Catalysed by D-glycero-D-manno-heptose 1,7-bisphosphate phosphatase: D6B99_15410.
  D-glycero-beta-D-manno-Heptose 1-phosphate => ADP-D-glycero-beta-D-manno-heptose. ATP + D-glycero-beta-D-manno-Heptose 1-phosphate <=> Diphosphate + ADP-D-glycero-beta-D-manno-heptose (R05644, EC 2.7.7.70). Catalysed by D-glycero-beta-D-manno-heptose 1-phosphate adenylyltransferase: rfaE2 (D6B99_04175).
  Sedoheptulose 7-phosphate <=> D-glycero-alpha-D-manno-Heptose 7-phosphate (R09769, EC 5.3.1.28). Catalysed by D-sedoheptulose 7-phosphate isomerase: D6B99_15395.
  D-glycero-alpha-D-manno-Heptose 7-phosphate => D-glycero-alpha-D-manno-Heptose 1,7-bisphosphate. D-glycero-alpha-D-manno-Heptose 7-phosphate + ATP <=> D-glycero-alpha-D-manno-Heptose 1,7-bisphosphate + ADP (R09770, EC 2.7.1.168). Catalysed by D-glycero-alpha-D-manno-heptose-7-phosphate kinase: D6B99_15390.
  D-glycero-alpha-D-manno-Heptose 1,7-bisphosphate => D-glycero-alpha-D-manno-Heptose 1-phosphate. D-glycero-alpha-D-manno-Heptose 1,7-bisphosphate + H2O <=> D-glycero-alpha-D-manno-Heptose 1-phosphate + Orthophosphate (R09771, EC 3.1.3.83). Catalysed by D-glycero-D-manno-heptose 1,7-bisphosphate phosphatase: D6B99_15410.
  Octadecanoyl-[acyl-carrier protein] + H. pylori KDO2-lipid IVA <=> Stearoyl-KDO2-lipid IVA + Acyl-carrier protein (R12193, EC 2.3.1.-). Catalysed by Kdo2-lipid IVA lauroyltransferase/acyltransferase: D6B99_04995.
  D-Arabinose 5-phosphate <=> D-Ribulose 5-phosphate (R01530, EC 5.3.1.13). Catalysed by arabinose-5-phosphate isomerase: D6B99_09995.
  3-Deoxy-D-manno-octulosonyl-lipid IV(A) + CMP-3-deoxy-D-manno-octulosonate <=> Di[3-deoxy-D-manno-octulosonyl]-lipid IV(A) + CMP (R06285, EC 2.4.99.13). Catalysed by 3-deoxy-D-manno-octulosonic-acid transferase: D6B99_04115.
  D-glycero-alpha-D-manno-Heptose 1-phosphate + GTP <=> GDP-D-glycero-alpha-D-manno-heptose + Diphosphate (R09772, EC 2.7.7.71). Catalysed by D-glycero-alpha-D-manno-heptose 1-phosphate guanylyltransferase: D6B99_15400.
